Cell cycle - yeast - Lodderomyces elongisporus
KEGG pathway lel04111
Organism: Lodderomyces elongisporus (Eukaryotes > Fungi > Ascomycetes > Pichiomycetes)
Derived from the reference map by orthology, which does not show that the pathway is active here.
Class: Cellular Processes > Cell growth and death

Mitotic cell cycle progression is accomplished through a reproducible sequence of events, DNA replication (S phase) and mitosis (M phase) separated temporally by gaps (G1 and G2 phases). G1, S, and G2 phases are collectively known as interphase. In yeast Cdc28 is the catalytic subunit of the cyclin-dependent kinase (CDK). At G1 phase Cdc28 associates with G1-cyclins Cln1 to Cln3, while B-type cyclins Clb1 to Clb6 regulate Cdc28 during S, G2, and M phases. Cln3/Cdc28 activity is required for cells to pass through 'start', the commitment point in G1. When Cln3/Cdc28 accumulates more than a certain threshold, SBF (Swi4/Swi6) and MBF (Mbp1/Swi6) are activated, promoting transcription of Cln1, Cln2, and other genes required for S-phase progression. Cln1 and Cln2 interacting with Cdc28 promote activation of B-type cyclin associated CDK, which drives DNA replication and entry into mitosis. Specifically, Cdc28 association with Clb2 and Clb1 promotes entry into mitosis. Cells suffering from DNA damage, spindle misorientation, or spindle assembly defect do not undergo the metaphase-anaphase transition for chromosome segregation and fail to exit from mitosis. The spindle assembly checkpoint activates Mad2, which in turn prevents chromosome segregation by inhibiting degradation of the securin Pds1. Moreover, Pds1 is phosphorylated and stabilized in response to DNA damage in a Chk1-dependent manner. The spindle checkpoint is also involved in the Cdc14 release from the nucleolus. Cdc14 dephosphorylates Swi5, Sic1, and Cdh1, leading to inhibition of Cdc28 and degradation of cyclin required for mitotic exit.

## Interactions and regulation (reference wiring, genes placed by orthology)
* MPS1 activates MAD1 by phosphorylation.
* MAD1 dissociates from MAD2.
* MAD2 activates the complex of MAD2 + BUB3.
* The complex of MAD2 + BUB3 inhibits APC1 group (APC1, CDC27, cut9, cut23, PVL30_003831 [APC2], PVL30_004810 [APC4], PVL30_004445 [APC5], PVL30_000829 [APC10]).
* APC1 group inhibits CDH1 by ubiquitination.
* The complex of DDC1 + MEC3 + RAD17_2 binds RAD17_1.
* The complex of DDC1 + MEC3 + RAD17_2 activates MEC1.
* RAD17_1 activates MEC1.
* MCM1 induces expression of CLN2.
* tmk1_1/CEK1 activates FAR1 by phosphorylation.
* FAR1 inhibits CDC28.
* CDC28 activates SWI6 by phosphorylation.
* The complex of CDC53/HRT1/PVL30_000814 [SKP1] + CDC4_3 inhibits FAR1 and CDC6 by ubiquitination.
* CDC6 binds ORC1 group (ORC1, ORC3, ORC4, PVL30_002641 [ORC5], PVL30_001338 [ORC6]).
* ORC1 group binds MCM5 group (MCM5, mcm7, CDC54, MCM3, MCM6).
* BUB3 activates the complex of MAD2 + BUB3.
* The complex of LCD1 + MEC1 activates PVL30_000865 [MRC1] and RAD53 by phosphorylation.
* PVL30_000865 [MRC1] activates RAD53.
* The complex of CDC28 + CLN2 activates SWI6 by phosphorylation.
* The complex of CDC28 + CLN2 acts indirectly on the complex of PHO85 + PCL1/PCL2.
* CDC28 activates CDC6 by phosphorylation.
* CSK1 activates the complex of CDC28 + CLB2 by phosphorylation.
* MIH1 activates CDC28 by dephosphorylation.
* ESP1 inhibits the complex of SMC3 + SMC1 + MCD1 + IRR1.
* CDC5 inhibits the complex of BFA1 + cdc16 by phosphorylation.
* The complex of BFA1 + cdc16 inhibits SPG1.
* LTE1 activates SPG1.
* PHO81 inhibits PHO85.
* PHO81 is linked to Orthophosphate (relation type not given).
* CDC45 binds MCM5 group.
* The complex of DBF4 + CDC7 activates MCM5 group by phosphorylation.
* The complex of CDC53/HRT1/PVL30_000814 [SKP1] + PVL30_001360 [MET30] inhibits SWE1 by ubiquitination.
* SWE1 inhibits the complex of CDC28 + CLB2 by phosphorylation.
* HSL1 inhibits SWE1 by phosphorylation.
* GIN4 inhibits SWE1 by phosphorylation.
* The complex of APC1 group + CDH1 inhibits CDC5 and CLB2 by ubiquitination.
* CDC5 inhibits SWE1 by phosphorylation.
* The complex of DBF2 + MOB1 activates CDC14 by phosphorylation.
* CDC14 activates CDH1 by dephosphorylation.

## Genes
* CLN2 (PVL30_004546): G1/S-specific cyclin [K06646]
* CDC28 (PVL30_002689): Cyclin-dependent kinase catalytic subunit [K04563; EC 2.7.11.22]
* SWI4 (PVL30_001556): transcription factor [K06649]
* SWI6 (PVL30_000537): transcriptional regulator swi6 [K06648]
* MBP1 (PVL30_002064): MluI-box binding protein [K06647]
* CDC6 (PVL30_003065): AAA ATPase [K02213]
* ORC1 (PVL30_001326): Origin recognition complex, subunit 1 [K02603]
* ORC3 (PVL30_002318): Origin recognition complex subunit 3 [K02605]
* ORC4 (PVL30_004763): origin recognition complex subunit 4 [K02606]
* PVL30_002641: uncharacterized protein [K02607]
* PVL30_001338: uncharacterized protein [K02608]
* MCM3 (PVL30_001823): MCM DNA helicase complex subunit [K02541; EC 5.6.2.3]
* CDC54 (PVL30_003014): MCM DNA helicase complex subunit [K02212; EC 5.6.2.3]
* MCM5 (PVL30_001850): minichromosome maintenance protein 5 [K02209; EC 5.6.2.3]
* MCM6 (PVL30_000067): MCM DNA helicase complex subunit mcm6 [K02542; EC 5.6.2.3]
* mcm7 (PVL30_003402): DNA replication licensing factor MCM7 [K02210; EC 5.6.2.3]
* CDC7 (PVL30_000599): Cell division control protein 7 [K02214; EC 2.7.11.1]
* DBF4 (PVL30_005280): Cdc7p-Dbf4p kinase complex regulatory subunit [K02309]
* CDC45 (PVL30_002494): DNA replication initiation factor cdc45 [K06628]
* MCM1 (PVL30_005074): transcription factor of the MADS box [K12412]
* tmk1_1 (PVL30_002678): mitogen activated protein kinase [K04371; EC 2.7.11.24]
* CEK1 (PVL30_004470): mitogen-activated serine/threonine-protein kinase [K04371; EC 2.7.11.24]
* FAR1 (PVL30_004978): cyclin-dependent kinase inhibitor far1 [K06652]
* APC1 (PVL30_001467): Anaphase-promoting complex subunit 1 [K03348]
* PVL30_003831: uncharacterized protein [K03349]
* CDC27 (PVL30_000163): anaphase-promoting complex subunit cdc27 [K03350]
* PVL30_004810: uncharacterized protein [K03351]
* PVL30_004445: uncharacterized protein [K03352]
* cut9 (PVL30_004382): anaphase-promoting complex subunit Cut9 [K03353]
* cut23 (PVL30_002581): Anaphase-promoting complex subunit 8 [K03355]
* PVL30_000829: uncharacterized protein [K03357]
* PVL30_000814: uncharacterized protein [K03094]
* CDC53 (PVL30_002254): ubiquitin ligase (cullin) of SCF [K03347]
* HRT1 (PVL30_002035): RING-box protein hrt1 [K03868; EC 2.3.2.32]
* GRR1 (PVL30_004894): SCF ubiquitin ligase complex subunit [K03360]
* CDC4_3 (PVL30_000199): SCF ubiquitin ligase complex subunit cdc4 [K03361]
* PCL1 (PVL30_004633): PHO85 cyclin-1 [K06656]
* PCL2 (PVL30_000678): PHO85 interacting cyclin [K06657]
* PHO85 (PVL30_001801): negative regulator of the PHO system [K06655; EC 2.7.11.22]
* PHO81 (PVL30_000486): phosphate system positive regulatory protein pho81 [K06653]
* PHO2 (PVL30_004821): Transcription factor [K02646]
* CLB4 (PVL30_005206): B-type cyclin [K06659]
* MPS1 (PVL30_002439): Serine/threonine kinase mps1 [K08866; EC 2.7.12.1]
* MAD1 (PVL30_003025): coiled-coil domain-containing protein mad1 [K06679]
* MAD2 (PVL30_001668): Mitotic spindle checkpoint component mad2 [K02537]
* BUB1 (PVL30_004287): protein kinase [K02178; EC 2.7.11.1]
* BUB3 (PVL30_004628): mitotic spindle checkpoint protein Bub3 [K02180]
* DAM1 (PVL30_000351): DASH complex subunit dam1 [K02307]
* ESP1 (PVL30_001409): separin protein [K02365; EC 3.4.22.49]
* CDC55 (PVL30_000886): protein phosphatase 2A regulatory subunit cdc55 [K04354]
* PPH21 (PVL30_002247): protein phosphatase type 2A [K04382; EC 3.1.3.16]
* TPD3 (PVL30_003843): protein phosphatase 2A structural subunit [K03456]
* CDC5 (PVL30_001341): Cell cycle serine/threonine-protein kinase cdc5/MSD2 [K06660; EC 2.7.11.21]
* BFA1 (PVL30_001431): mitotic check point protein bfa1 [K02181]
* cdc16 (PVL30_001046): CDC16 protein [K02179]
* LTE1 (PVL30_001882): Guanine nucleotide exchange factor lte1 [K06681]
* SPG1 (PVL30_001327): septum-promoting GTP-binding protein 1 [K06682]
* DBF2 (PVL30_001878): serine/threonine-protein kinase dbf2 [K06684; EC 2.7.11.-]
* MOB1 (PVL30_005555): Mitotic exit network component [K06685]
* CDC14 (PVL30_005442): cell division control protein 14 [K06639; EC 3.1.3.16, 3.1.3.48]
* CDH1 (PVL30_001175): substrate-specific activator of APC-dependent proteolysis [K03364]
* CLB2 (PVL30_001104): G2/mitotic-specific cyclin [K23469]
* MIH1 (PVL30_002246): m-phase inducer phosphatase [K02555; EC 3.1.3.48]
* CSK1 (PVL30_001002): mitogen-activated protein kinase [K06667; EC 2.7.11.22]
* SWE1 (PVL30_003089): mitosis inhibitor protein kinase swe1 [K03114; EC 2.7.11.1]
* PVL30_001360: uncharacterized protein [K10259]
* HSL1 (PVL30_004944): Serine/threonine-protein kinase hsl1 [K02515; EC 2.7.11.-]
* GIN4 (PVL30_000870): serine/threonine-protein kinase gin4 [K06668; EC 2.7.11.-]
* MEC3 (PVL30_001847): mitosis entry checkpoint [K02544]
* DDC1 (PVL30_002027): DNA damage checkpoint protein [K06663]
* RAD17_2 (PVL30_004012): Cell cycle checkpoint protein Rad17 [K02830; EC 3.1.11.2]
* RAD17_1 (PVL30_003891): RFC checkpoint protein Rad17 [K06662]
* MEC1 (PVL30_004719): serine/threonine-protein kinase M1 [K02543]
* LCD1 (PVL30_000872): lethal, checkpoint-defective, DNA damage sensitive protein [K12578]
* PVL30_000865: uncharacterized protein [K11272]
* RAD53 (PVL30_002319): Protein kinase protein rad53 [K02831; EC 2.7.11.-]
* PVL30_002697: uncharacterized protein [K09173]
* TUP1 (PVL30_001414): general transcription repressor [K06666]
* SMC1 (PVL30_000284): Structural maintenance of chromosomes protein 1 [K06636]
* SMC3 (PVL30_002096): Structural maintenance of chromosomes protein 3 [K06669]
* MCD1 (PVL30_002355): sister chromatid cohesion protein 1 [K06670]
* IRR1 (PVL30_003112): cohesin complex subunit [K06671]
* SMC2 (PVL30_003370): Structural maintenance of chromosomes protein 2 [K06674]
* SMC4 (PVL30_004524): Structural maintenance of chromosomes protein 4 [K06675]
* BRN1 (PVL30_004321): condensin subunit [K06676]
* cnd1 (PVL30_003311): condensin complex non-SMC subunit Cnd1 [K06677]
* YCG1 (PVL30_003587): chromosome condensation complex Condensin, subunit G [K06678]
